# Shewanella sp. FJAT-52076

Carbohydrate-active enzymes of this genome, by CAZy family (locus or protein name [GenBank protein]).
Taxonomy ID: 2864202
Lineage: cellular organisms; Bacteria; Pseudomonadati; Pseudomonadota; Gammaproteobacteria; Alteromonadales; Shewanellaceae; Shewanella; unclassified Shewanella
Glycoside Hydrolases (GH) in 41 proteins; GlycosylTransferases (GT) in 24 proteins; Carbohydrate Esterases (CE) in 3 proteins; Carbohydrate-Binding Modules (CBM) in 11 proteins

GH1
  K0H79_07155 [QYJ76737.1]
GH2
  K0H79_01550 [QYJ75709.1]
GH3
  K0H79_06790 (NagZ) [QYJ76668.1]
  K0H79_07165 [QYJ76739.1]
GH13
  K0H79_08555 [QYJ76981.1]
  K0H79_08575 [QYJ76985.1]
  K0H79_08560 [QYJ76982.1]
GH15
  K0H79_08540 [QYJ76978.1]
GH16
  K0H79_07125 [QYJ76732.1]
GH20
  K0H79_04775 [QYJ76300.1]
GH23
  K0H79_12330 (MltF) [QYJ74159.1]
  K0H79_18565 [QYJ75313.1]
  K0H79_09825 [QYJ73704.1]
GH23+CBM50
  K0H79_06070 [QYJ76530.1]
GH23+CBM50+CBM50+CBM50
  K0H79_09775 [QYJ73696.1]
GH31+CBM51
  K0H79_00720 [QYJ75568.1]
GH63
  K0H79_19030 [QYJ75397.1]
GH73
  K0H79_12030 (FlgJ) [QYJ74103.1]
GH77
  K0H79_12820 (MalQ) [QYJ74253.1]
GH85
  K0H79_01540 [QYJ75707.1]
GH92
  K0H79_01485 [QYJ75698.1]
  K0H79_02875 [QYJ77145.1]
  K0H79_01505 [QYJ75702.1]
  K0H79_02870 [QYJ75948.1]
  K0H79_01480 [QYJ77127.1]
  K0H79_01560 [QYJ75711.1]
GH97
  K0H79_05665 [QYJ76456.1]
GH99
  K0H79_01525 [QYJ77128.1]
GH102
  K0H79_15560 (MltA) [QYJ74752.1]
GH103
  K0H79_09990 [QYJ73736.1]
  K0H79_13535 (MltB) [QYJ74380.1]
  K0H79_10495 [QYJ73833.1]
GH109
  K0H79_06110 [QYJ76538.1]
GH186
  K0H79_08725 [QYJ77009.1]
GHnc
  K0H79_09290 [QYJ77230.1]
  K0H79_05415 [QYJ76410.1]
  K0H79_13540 [QYJ74381.1]
  K0H79_10570 (MltG) [QYJ73848.1]
GT1
  K0H79_16635 [QYJ74947.1]
  K0H79_11705 [QYJ74042.1]
  K0H79_11700 [QYJ74041.1]
GT2
  K0H79_08730 (MdoH) [QYJ77010.1]
  K0H79_00525 [QYJ75530.1]
  K0H79_17655 [QYJ75140.1]
GT4
  K0H79_00510 [QYJ75527.1]
  K0H79_11710 [QYJ74043.1]
  K0H79_11680 [QYJ74037.1]
  K0H79_00485 [QYJ75522.1]
GT5
  K0H79_12795 [QYJ77259.1]
GT9
  K0H79_00475 [QYJ75520.1]
GT19
  K0H79_05895 (LpxB) [QYJ76498.1]
GT26
  K0H79_11675 [QYJ74036.1]
GT28
  K0H79_01800 (MurG) [QYJ75757.1]
GT30
  K0H79_00465 (WaaA) [QYJ75518.1]
GT35
  K0H79_12805 [QYJ74250.1]
GT51
  K0H79_17605 [QYJ75130.1]
  K0H79_03740 (MtgA) [QYJ76111.1]
  K0H79_15455 (MrcB) [QYJ74731.1]
GT104
  K0H79_08770 (EarP) [QYJ77018.1]
GT119
  K0H79_01795 (FtsW) [QYJ75756.1]
  K0H79_13530 (RodA) [QYJ74379.1]
GTnc
  K0H79_12140 (PseG) [QYJ74124.1]
CE9
  K0H79_04790 (NagA) [QYJ76303.1]
  K0H79_06130 (NagA) [QYJ76542.1]
CE11
  K0H79_01825 (LpxC) [QYJ75762.1]
CBM32+CBM32+CBM32+CBM32
  K0H79_01520 [QYJ75705.1]
CBM41+CBM48+GH13
  K0H79_01475 (PulA) [QYJ75697.1]
CBM48+GH13
  K0H79_12815 (GlgB) [QYJ74252.1]
  K0H79_12810 (GlgX) [QYJ74251.1]
CBM50
  K0H79_05290 [QYJ76394.1]
  K0H79_15740 [QYJ74787.1]
  K0H79_00165 [QYJ75468.1]